Organism: Utricularia gibba
Source: MapMan bin assignment (PLAZA 5.0)

Genes assigned to this bin (1):
- unitig_32.g11170

MapMan bin: Cytoskeleton organisation > microfilament network > actin polymerisation > actin capping protein heterodimer > component beta
Identifier: 20.2.2.7.2
Parent bin: Cytoskeleton organisation > microfilament network > actin polymerisation > actin capping protein heterodimer
